Malonyl-CoA biosynthesis in Thermogemmata fonticola

Class: Lipid metabolism. Proteins placed by automatic annotation (unreviewed entries).

Sub-pathway: malonyl-CoA from acetyl-CoA
Step 1 of 1: biotin carboxylase (EC 6.3.4.14). Genes: accC (H0921_13305, A0A7V8VFL1)
  N(6)-biotinyl-L-lysyl-[protein] + hydrogencarbonate + ATP = N(6)-carboxybiotinyl-L-lysyl-[protein] + ADP + phosphate + H(+) [RHEA:13501]
Step 1 of 1: acetyl-CoA carboxytransferase (EC 2.1.3.15). Genes: accA (H0921_05575, A0A7V8VCR7), accD (H0921_03775, A0A7V9AAQ9)
  N(6)-carboxybiotinyl-L-lysyl-[protein] + acetyl-CoA = N(6)-biotinyl-L-lysyl-[protein] + malonyl-CoA [RHEA:54728]
